MapMan bin: Lipid metabolism > lipid trafficking > fatty acid transporter (ABCA)
Species: Cardamine hirsuta
Database: MapMan bin assignment (PLAZA 5.0)
Identifier: 5.8.5
Parent bin: Lipid metabolism > lipid trafficking

Genes assigned to this bin (2):
- CARHR156410
- CARHR275490
